L-methionine biosynthesis via salvage pathway in [Clostridium] leptum DSM 753

Class: Amino-acid biosynthesis. Proteins placed by automatic annotation (unreviewed entries).

Other members. Genes: CH238_10930 (A7VVA1)
